Organism: Plantimonas leprariae. Proteins placed by automatic annotation (unreviewed entries).

Sub-pathway: L-glutamate 5-semialdehyde from L-glutamate
Step 1 of 2: glutamate 5-kinase (EC 2.7.2.11). Genes: proB (F6X38_05250, A0A7V7PRE7)
  L-glutamate + ATP = L-glutamyl 5-phosphate + ADP [RHEA:14877]
Step 2 of 2: glutamate-5-semialdehyde dehydrogenase (EC 1.2.1.41). Genes: proA (F6X38_05245, A0A7V7PRG5)
  L-glutamate 5-semialdehyde + phosphate + NADP(+) = L-glutamyl 5-phosphate + NADPH + H(+) [RHEA:19541]

Sub-pathway: L-proline from L-glutamate 5-semialdehyde
Step 1 of 1: pyrroline-5-carboxylate reductase (EC 1.5.1.2). Genes: proC (F6X38_11270, A0A7V7PPF7)
  L-proline + NAD(+) = (S)-1-pyrroline-5-carboxylate + NADH + 2 H(+) [RHEA:14105]
  L-proline + NADP(+) = (S)-1-pyrroline-5-carboxylate + NADPH + 2 H(+) [RHEA:14109]

Pathway: L-proline biosynthesis (amino-acid biosynthesis) in Plantimonas leprariae.
